Gluconeogenesis in Caenispirillum salinarum AK4

Class: Carbohydrate biosynthesis. Proteins placed by automatic annotation (unreviewed entries).

Member: phosphoenolpyruvate carboxykinase (GTP) (EC 4.1.1.32). Genes: pckG (C882_2537, K9HQ88)
  oxaloacetate + GTP = phosphoenolpyruvate + GDP + CO2 [RHEA:10388]
Member: pyruvate, water dikinase (EC 2.7.9.2). Genes: C882_1914 (K9GLU8)
  pyruvate + ATP + H2O = phosphoenolpyruvate + AMP + phosphate + 2 H(+) [RHEA:11364]
Member: glucose-6-phosphate isomerase (EC 5.3.1.9). Genes: pgi (C882_2399, K9HVQ6)
  alpha-D-glucose 6-phosphate = beta-D-fructose 6-phosphate [RHEA:11816]
Member: triose-phosphate isomerase (EC 5.3.1.1). Genes: tpiA (C882_0961, K9GT73)
  D-glyceraldehyde 3-phosphate = dihydroxyacetone phosphate [RHEA:18585]
Member: phosphoenolpyruvate carboxykinase (ATP) (EC 4.1.1.49). Genes: pckA (C882_3003, K9H4C5)
  oxaloacetate + ATP = phosphoenolpyruvate + ADP + CO2 [RHEA:18617]
Member: pyruvate carboxylase (EC 6.4.1.1). Genes: C882_0143 (K9GXS5)
  hydrogencarbonate + pyruvate + ATP = oxaloacetate + ADP + phosphate + H(+) [RHEA:20844]
